Enterobactin biosynthesis in Photorhabdus thracensis

Class: Siderophore biosynthesis. Proteins placed by automatic annotation (unreviewed entries).

Member. Genes: VY86_12495 (A0A0F7LR94)
  apo-[peptidyl-carrier protein] + CoA = holo-[peptidyl-carrier protein] + adenosine 3',5'-bisphosphate + H(+) [RHEA:46228]
  apo-[aryl-carrier protein] + CoA = holo-[aryl-carrier protein] + adenosine 3',5'-bisphosphate + H(+) [RHEA:48404]
